Organism: Geoalkalibacter subterraneus Red1, genome GCF_000827125.1 (Thermodesulfobacteriota); 7 of 13 orthologous groups of one pathway present.

- PanB, Ketopantoate hydroxymethyltransferase (COG0413; EC 2.1.2.11): GSUB_RS06465 (WP_040199837.1, 267 aa)
  (6R)-5,10-methylene-5,6,7,8-tetrahydrofolate + 3-methyl-2-oxobutanoate + H2O = 2-dehydropantoate + (6S)-5,6,7,8-tetrahydrofolate
- PanE, Ketopantoate reductase (COG1893; EC 1.1.1.169): GSUB_RS00450 (WP_040198628.1, 306 aa)
  (R)-pantoate + NADP(+) = 2-dehydropantoate + NADPH + H(+)
- GadA, Aspartate 1-decarboxylase (COG0076; EC 4.1.1.11): GSUB_RS11385 (WP_040200887.1, 547 aa)
  L-aspartate + H(+) = beta-alanine + CO2
- PanC, Pantothenate synthetase (pantoate--beta-alanine ligase, AMP-forming) (COG0414; EC 6.3.2.1): GSUB_RS06470 (WP_040199840.1, 286 aa)
  (R)-pantoate + beta-alanine + ATP = (R)-pantothenate + AMP + diphosphate + H(+)
- CoaBC, Phosphopantothenoylcysteine synthetase (COG0452; EC 4.1.1.36;EC 6.3.2.5): GSUB_RS04740 (WP_040199453.1, 397 aa)
  N-[(R)-4-phosphopantothenoyl]-L-cysteine + H(+) = (R)-4'-phosphopantetheine + CO2; (R)-4'-phosphopantothenate + L-cysteine + CTP = N-[(R)-4-phosphopantothenoyl]-L-cysteine + CMP + diphosphate + H(+)
- CoaD, Phosphopantetheine adenylyltransferase (COG0669; EC 2.7.7.3): GSUB_RS10250 (WP_040200664.1, 161 aa)
  (R)-4'-phosphopantetheine + ATP + H(+) = 3'-dephospho-CoA + diphosphate
- CoaE, Dephospho-CoA kinase (COG0237; EC 2.7.1.24): GSUB_RS03200 (WP_040201991.1, 202 aa)
  3'-dephospho-CoA + ATP = ADP + CoA + H(+)
Not found in this genome: PanD (COG0853), aPPS (COG1701), CoaA (COG1072), PanK (COG5146), PoK (COG1829), CAB4 (COG1019)

Pathway or system: Pantothenate/CoA biosynthesis.
